# Aminoacyl-tRNA biosynthesis - Streptococcus parasuis
KEGG pathway spab00970
Organism: Streptococcus parasuis (Prokaryotes > Bacteria > Bacilli > Streptococcus)
Derived from the reference map by orthology, which does not show that the pathway is active here.
Class: Genetic Information Processing > Translation

Reactions
* L-Asparaginyl-tRNA(Asn) => L-Aspartyl-tRNA(Asn). L-Asparaginyl-tRNA(Asn) + L-Glutamate + Orthophosphate + ADP <=> L-Aspartyl-tRNA(Asn) + L-Glutamine + ATP + H2O (R04212, EC 6.3.5.6). Catalysed by aspartyl-tRNA(Asn)/glutamyl-tRNA(Gln) amidotransferase subunit A: gatA (KQ224_05405); aspartyl-tRNA(Asn)/glutamyl-tRNA(Gln) amidotransferase subunit B: gatB (KQ224_05400); aspartyl-tRNA(Asn)/glutamyl-tRNA(Gln) amidotransferase subunit C: gatC (KQ224_05410).
* L-Glutamate => L-Glutamyl-tRNA(Gln). ATP + L-Glutamate + tRNA(Gln) <=> AMP + Diphosphate + L-Glutamyl-tRNA(Gln) (R03651, EC 6.1.1.24). Catalysed by nondiscriminating glutamyl-tRNA synthetase: gltX (KQ224_05950).
* Glutaminyl-tRNA => L-Glutamyl-tRNA(Gln). Glutaminyl-tRNA + L-Glutamate + Orthophosphate + ADP <=> L-Glutamyl-tRNA(Gln) + L-Glutamine + ATP + H2O (R03905, EC 6.3.5.7). Catalysed by aspartyl-tRNA(Asn)/glutamyl-tRNA(Gln) amidotransferase subunit A: gatA; aspartyl-tRNA(Asn)/glutamyl-tRNA(Gln) amidotransferase subunit B: gatB; aspartyl-tRNA(Asn)/glutamyl-tRNA(Gln) amidotransferase subunit C: gatC.
* L-Glutamate => L-Glutamyl-tRNA(Glu). tRNA(Glu) + L-Glutamate + ATP <=> L-Glutamyl-tRNA(Glu) + Diphosphate + AMP (R05578, EC 6.1.1.24). Catalysed by nondiscriminating glutamyl-tRNA synthetase: gltX.

Other genes on the map
* KQ224_04810: tRNA-Ala [K14218]
* KQ224_05485: tRNA-Ala [K14218]
* KQ224_06690: tRNA-Ala [K14218]
* KQ224_07305: tRNA-Ala [K14218]
* KQ224_01100: tRNA-Arg [K14219]
* KQ224_03180: tRNA-Arg [K14219]
* KQ224_04760: tRNA-Arg [K14219]
* KQ224_06640: tRNA-Arg [K14219]
* KQ224_06790: tRNA-Arg [K14219]
* KQ224_06800: tRNA-Asn [K14220]
* KQ224_07320: tRNA-Asn [K14220]
* KQ224_04790: tRNA-Asp [K14221]
* KQ224_06670: tRNA-Asp [K14221]
* KQ224_05740: tRNA-Cys [K14222]
* KQ224_01090: tRNA-Gln [K14223]
* KQ224_07360: tRNA-Gln [K14223]
* KQ224_05455: tRNA-Glu [K14224]
* KQ224_06795: tRNA-Glu [K14224]
* KQ224_07325: tRNA-Glu [K14224]
* KQ224_04770: tRNA-Gly [K14225]
* KQ224_05465: tRNA-Gly [K14225]
* KQ224_06650: tRNA-Gly [K14225]
* KQ224_04975: tRNA-Phe [K14226]
* KQ224_07355: tRNA-His [K14226]
* KQ224_05460: tRNA-Ile [K14227]
* KQ224_06605: tRNA-Ile [K14227]
* KQ224_04685: tRNA-Leu [K14228]
* KQ224_04765: tRNA-Leu [K14228]
* KQ224_04780: tRNA-Leu [K14228]
* KQ224_05825: tRNA-Leu [K14228]
* KQ224_06645: tRNA-Leu [K14228]
* KQ224_06660: tRNA-Leu [K14228]
* KQ224_07365: tRNA-Leu [K14228]
* KQ224_04785: tRNA-Lys [K14229]
* KQ224_06280: tRNA-Lys [K14229]
* KQ224_06665: tRNA-Lys [K14229]
* KQ224_06615: tRNA-Met [K14230]
* KQ224_06625: tRNA-Ile [K14230]
* KQ224_06630: tRNA-Met [K14230]
* KQ224_07335: tRNA-Met [K14230]
* KQ224_06610: tRNA-Phe [K14231]
* KQ224_07340: tRNA-Phe [K14231]
* KQ224_04755: tRNA-Pro [K14232]
* KQ224_06635: tRNA-Pro [K14232]
* KQ224_02770: tRNA-Ser [K14233]
* KQ224_06600: tRNA-Ser [K14233]
* KQ224_06620: tRNA-Ser [K14233]
* KQ224_07330: tRNA-Ser [K14233]
* KQ224_04775: tRNA-Thr [K14234]
* KQ224_06655: tRNA-Thr [K14234]
* KQ224_09720: tRNA-Thr [K14234]
* KQ224_07350: tRNA-Trp [K14235]
* KQ224_01085: tRNA-Tyr [K14236]
* KQ224_07345: tRNA-Tyr [K14236]
* KQ224_04795: tRNA-Val [K14237]
* KQ224_05470: tRNA-Val [K14237]
* KQ224_06675: tRNA-Val [K14237]
